Clusters of the STRING functional association network
Organism: Oryza nivara

Outer mitochondrial membrane protein complex: A0A0E0FI10, A0A0E0FK11, A0A0E0G0M8, A0A0E0G6V0, A0A0E0GI87, A0A0E0GLR7, A0A0E0HFU6, A0A0E0IWY9
Mitochondrial calcium ion transport, and Domain associated at C-terminal with AAA: A0A0E0FKI1, A0A0E0FNE0, A0A0E0FNR2, A0A0E0FNR4, A0A0E0FNY0, A0A0E0FPB0, A0A0E0FPM6, A0A0E0FPZ2, A0A0E0FUW9, A0A0E0FZJ0, A0A0E0G0T6, A0A0E0G0T7, A0A0E0G8U8, A0A0E0GAG1, A0A0E0GET0, A0A0E0GJB1, A0A0E0GQ49, A0A0E0GVH3, A0A0E0GVI0, A0A0E0GW89, A0A0E0H1S5, A0A0E0H1V9, A0A0E0H2U4, A0A0E0H4K4, A0A0E0HFJ2, A0A0E0HJ66, A0A0E0HJ76, A0A0E0HKK3, A0A0E0HN00, A0A0E0HRS3, A0A0E0HUU2, A0A0E0HVM5, A0A0E0HVN3, A0A0E0HVR0, A0A0E0HXS6, A0A0E0I1F9, A0A0E0I1G1, A0A0E0I1G3, A0A0E0I2M7, A0A0E0I7F4, A0A0E0IFE9, A0A0E0IIA1, A0A0E0IK28, A0A0E0IML6, A0A0E0IUV2, A0A0E0IV44, A0A0E0IV65, A0A0E0IXM5, A0A0E0J161, A0A0E0J5J8, A0A0E0J648, A0A0E0JA62, A0A0E0JA65, A0A0E0JA66, G8JBF6_ORYNI
Mitochondrial calcium ion transport, and Peptidase S54, rhomboid: A0A0E0FKI1, A0A0E0FNE0, A0A0E0FNR2, A0A0E0FNR4, A0A0E0FNY0, A0A0E0FPM6, A0A0E0FPZ2, A0A0E0FUW9, A0A0E0FZJ0, A0A0E0G0T6, A0A0E0G0T7, A0A0E0G8U8, A0A0E0GAG1, A0A0E0GET0, A0A0E0GJB1, A0A0E0GQ49, A0A0E0GVH3, A0A0E0GVI0, A0A0E0GW89, A0A0E0H1S5, A0A0E0H1V9, A0A0E0H2U4, A0A0E0H4K4, A0A0E0HFJ2, A0A0E0HJ76, A0A0E0HKK3, A0A0E0HN00, A0A0E0HRS3, A0A0E0HUU2, A0A0E0HVM5, A0A0E0HVN3, A0A0E0HVR0, A0A0E0HXS6, A0A0E0I1G1, A0A0E0I2M7, A0A0E0I7F4, A0A0E0IFE9, A0A0E0IIA1, A0A0E0IK28, A0A0E0IML6, A0A0E0IUV2, A0A0E0IV44, A0A0E0IV65, A0A0E0IXM5, A0A0E0J161, A0A0E0J5J8, A0A0E0J648, A0A0E0JA62, A0A0E0JA65, G8JBF6_ORYNI
Mitochondrial calcium ion transport, and Peptidase S54, rhomboid: A0A0E0FKI1, A0A0E0FNE0, A0A0E0FNR2, A0A0E0FNR4, A0A0E0FNY0, A0A0E0FPM6, A0A0E0FPZ2, A0A0E0FUW9, A0A0E0FZJ0, A0A0E0G0T6, A0A0E0G8U8, A0A0E0GAG1, A0A0E0GET0, A0A0E0GJB1, A0A0E0GVH3, A0A0E0GVI0, A0A0E0GW89, A0A0E0H1S5, A0A0E0H1V9, A0A0E0H2U4, A0A0E0H4K4, A0A0E0HFJ2, A0A0E0HJ76, A0A0E0HN00, A0A0E0HRS3, A0A0E0HVM5, A0A0E0HVN3, A0A0E0HVR0, A0A0E0HXS6, A0A0E0I1G1, A0A0E0I2M7, A0A0E0I7F4, A0A0E0IIA1, A0A0E0IK28, A0A0E0IML6, A0A0E0IUV2, A0A0E0IV44, A0A0E0IV65, A0A0E0IXM5, A0A0E0J161, A0A0E0J648, A0A0E0JA62, A0A0E0JA65, G8JBF6_ORYNI
Mitochondrial calcium ion transport, and Multivesicular body assembly: A0A0E0FNE0, A0A0E0FNR2, A0A0E0FNR4, A0A0E0FNY0, A0A0E0FPM6, A0A0E0FPZ2, A0A0E0FUW9, A0A0E0FZJ0, A0A0E0G0T6, A0A0E0G8U8, A0A0E0GAG1, A0A0E0GET0, A0A0E0GJB1, A0A0E0GVH3, A0A0E0GVI0, A0A0E0GW89, A0A0E0H1S5, A0A0E0H1V9, A0A0E0H2U4, A0A0E0H4K4, A0A0E0HFJ2, A0A0E0HN00, A0A0E0HRS3, A0A0E0HVM5, A0A0E0HVN3, A0A0E0HVR0, A0A0E0I1G1, A0A0E0I2M7, A0A0E0I7F4, A0A0E0IML6, A0A0E0IUV2, A0A0E0IV44, A0A0E0IXM5, A0A0E0J161, A0A0E0J648, A0A0E0JA62, A0A0E0JA65, G8JBF6_ORYNI
Mitochondrial calcium ion transport: A0A0E0FNE0, A0A0E0FNR4, A0A0E0FNY0, A0A0E0FPM6, A0A0E0FPZ2, A0A0E0FUW9, A0A0E0FZJ0, A0A0E0G0T6, A0A0E0G8U8, A0A0E0GAG1, A0A0E0GJB1, A0A0E0GVH3, A0A0E0GVI0, A0A0E0GW89, A0A0E0H1S5, A0A0E0H1V9, A0A0E0H2U4, A0A0E0HFJ2, A0A0E0HN00, A0A0E0HRS3, A0A0E0HVM5, A0A0E0HVN3, A0A0E0HVR0, A0A0E0I2M7, A0A0E0I7F4, A0A0E0IML6, A0A0E0IUV2, A0A0E0IXM5, A0A0E0J161, A0A0E0J648, A0A0E0JA62, A0A0E0JA65, G8JBF6_ORYNI
Mitochondrial calcium ion transport: A0A0E0FNE0, A0A0E0FNY0, A0A0E0FPZ2, A0A0E0FUW9, A0A0E0FZJ0, A0A0E0G0T6, A0A0E0G8U8, A0A0E0GAG1, A0A0E0GJB1, A0A0E0GVH3, A0A0E0GVI0, A0A0E0GW89, A0A0E0H1S5, A0A0E0H1V9, A0A0E0H2U4, A0A0E0HFJ2, A0A0E0HN00, A0A0E0HRS3, A0A0E0HVN3, A0A0E0HVR0, A0A0E0I2M7, A0A0E0IUV2, A0A0E0IXM5, A0A0E0J161, A0A0E0J648, G8JBF6_ORYNI
Uniplex complex, and Prohibitin: A0A0E0FUW9, A0A0E0FZJ0, A0A0E0G8U8, A0A0E0GJB1, A0A0E0GVH3, A0A0E0GVI0, A0A0E0GW89, A0A0E0H1S5, A0A0E0H1V9, A0A0E0H2U4, A0A0E0HN00, A0A0E0HRS3, A0A0E0HVN3, A0A0E0HVR0, A0A0E0I2M7, A0A0E0IUV2, A0A0E0IXM5, A0A0E0J161, A0A0E0J648, G8JBF6_ORYNI
Uniplex complex, and Prohibitin: A0A0E0FUW9, A0A0E0G8U8, A0A0E0GVH3, A0A0E0GVI0, A0A0E0H1S5, A0A0E0H2U4, A0A0E0HN00, A0A0E0HRS3, A0A0E0HVN3, A0A0E0HVR0, A0A0E0I2M7, A0A0E0IUV2, A0A0E0J161, A0A0E0J648
Prohibitin, and Peptidase family M41: A0A0E0FUW9, A0A0E0G8U8, A0A0E0GVH3, A0A0E0GVI0, A0A0E0H1S5, A0A0E0HN00, A0A0E0HVR0, A0A0E0J161
Uniplex complex, and Multivesicular body assembly: A0A0E0H2U4, A0A0E0HRS3, A0A0E0HVN3, A0A0E0I2M7, A0A0E0IUV2, A0A0E0J648
Mixed, incl. Pumilio RNA-binding repeat, and Nuclear transport factor 2 (NTF2) domain: A0A0E0FG90, A0A0E0FS86, A0A0E0FXA7, A0A0E0G0M9, A0A0E0G6V8, A0A0E0GFR0, A0A0E0GGI8, A0A0E0GH03, A0A0E0GHI8, A0A0E0GHX5, A0A0E0GL75, A0A0E0GP45, A0A0E0GPB6, A0A0E0GRY6, A0A0E0GWK0, A0A0E0GYF2, A0A0E0H0K2, A0A0E0H0Z5, A0A0E0H2P0, A0A0E0H2S9, A0A0E0H323, A0A0E0H4Q2, A0A0E0H6H2, A0A0E0H8H1, A0A0E0HCM4, A0A0E0HCM5, A0A0E0HCS2, A0A0E0HCS5, A0A0E0HEG8, A0A0E0HUB6, A0A0E0I3E2, A0A0E0I589, A0A0E0I5B3, A0A0E0IEN7, A0A0E0IEN9, A0A0E0IH30, A0A0E0IJ60, A0A0E0IJA4, A0A0E0ILQ5, A0A0E0IN19, A0A0E0IP74, A0A0E0ISH9, A0A0E0J7T3, A0A0E0JA95
Mixed, incl. Pumilio RNA-binding repeat, and Nuclear transport factor 2 (NTF2) domain: A0A0E0FG90, A0A0E0FXA7, A0A0E0G0M9, A0A0E0G6V8, A0A0E0GFR0, A0A0E0GGI8, A0A0E0GH03, A0A0E0GHI8, A0A0E0GHX5, A0A0E0GP45, A0A0E0GPB6, A0A0E0GRY6, A0A0E0GWK0, A0A0E0H0K2, A0A0E0H0Z5, A0A0E0H2P0, A0A0E0H2S9, A0A0E0H323, A0A0E0H4Q2, A0A0E0H6H2, A0A0E0H8H1, A0A0E0HCM4, A0A0E0HCM5, A0A0E0HCS2, A0A0E0HCS5, A0A0E0HEG8, A0A0E0HUB6, A0A0E0I3E2, A0A0E0I589, A0A0E0I5B3, A0A0E0IEN7, A0A0E0IH30, A0A0E0IJ60, A0A0E0IJA4, A0A0E0IN19, A0A0E0IP74, A0A0E0ISH9, A0A0E0J7T3, A0A0E0JA95
Mixed, incl. Nuclear transport factor 2 (NTF2) domain, and Pumilio RNA-binding repeat: A0A0E0FG90, A0A0E0G0M9, A0A0E0G6V8, A0A0E0GFR0, A0A0E0GH03, A0A0E0GHI8, A0A0E0GHX5, A0A0E0GP45, A0A0E0GPB6, A0A0E0GWK0, A0A0E0H0K2, A0A0E0H323, A0A0E0H4Q2, A0A0E0H6H2, A0A0E0HCM4, A0A0E0HCM5, A0A0E0HCS2, A0A0E0HCS5, A0A0E0HEG8, A0A0E0I3E2, A0A0E0I589, A0A0E0I5B3, A0A0E0IEN7, A0A0E0IH30, A0A0E0IJ60, A0A0E0IJA4, A0A0E0IN19, A0A0E0ISH9, A0A0E0J7T3, A0A0E0JA95
Mixed, incl. Nuclear transport factor 2 (NTF2) domain, and Pumilio-like repeats: A0A0E0G0M9, A0A0E0G6V8, A0A0E0GFR0, A0A0E0GH03, A0A0E0GHI8, A0A0E0GP45, A0A0E0GPB6, A0A0E0H323, A0A0E0H6H2, A0A0E0HCM5, A0A0E0HCS5, A0A0E0I3E2, A0A0E0I589, A0A0E0IEN7, A0A0E0IH30, A0A0E0IJ60, A0A0E0IN19
Nuclear transport factor 2 (NTF2) domain, and Pumilio-like repeats: A0A0E0G0M9, A0A0E0G6V8, A0A0E0GH03, A0A0E0GHI8, A0A0E0GPB6, A0A0E0H323, A0A0E0HCS5, A0A0E0I3E2, A0A0E0I589, A0A0E0IH30, A0A0E0IJ60
Nuclear transport factor 2 (NTF2) domain, and poly(A) binding: A0A0E0G0M9, A0A0E0G6V8, A0A0E0GHI8, A0A0E0H323, A0A0E0I589, A0A0E0IJ60
Mixed, incl. Sterile alpha motif domain, and Protein TRM32-like: A0A0E0FG90, A0A0E0GHX5, A0A0E0GWK0, A0A0E0HCM4, A0A0E0HCS2, A0A0E0HEG8, A0A0E0I5B3, A0A0E0IJA4, A0A0E0J7T3, A0A0E0JA95
Mixed, incl. Protein TRM32-like, and Sterile alpha motif.: A0A0E0FG90, A0A0E0HCM4, A0A0E0HCS2, A0A0E0J7T3, A0A0E0JA95
Sterile alpha motif domain, and mRNA 3-UTR binding: A0A0E0GHX5, A0A0E0GWK0, A0A0E0HEG8, A0A0E0I5B3, A0A0E0IJA4
Magnesium transporter MRS2-like, and LETM1/MDM38-like: A0A0E0GGI8, A0A0E0GRY6, A0A0E0H2P0, A0A0E0H2S9, A0A0E0H8H1, A0A0E0IP74
Mitochondrial carrier protein, and Pumilio-like repeats: A0A0E0FS86, A0A0E0GL75, A0A0E0GYF2, A0A0E0IEN9, A0A0E0ILQ5
Mixed, incl. Mitochondrial proton-transporting ATP synthase complex assembly, and Respiratory chain complex IV assembly: A0A0E0FFQ2, A0A0E0FMJ6, A0A0E0FNB7, A0A0E0FZI5, A0A0E0G1L0, A0A0E0G437, A0A0E0G5G9, A0A0E0GEX6, A0A0E0GI40, A0A0E0GS07, A0A0E0GSX6, A0A0E0GWP7, A0A0E0H5G6, A0A0E0HGZ7, A0A0E0HUR8, A0A0E0HVA1, A0A0E0I0Z1, A0A0E0I4U3, A0A0E0I8U0, A0A0E0I8U1, A0A0E0IDR4, A0A0E0III9, A0A0E0IIM8, A0A0E0IKN0, A0A0E0IL52, A0A0E0IMH0, A0A0E0IQ50, A0A0E0J8M2, A0A0E0JC66
Mixed, incl. Scramblase, and Copper chaperone SCO1/SenC: A0A0E0FMJ6, A0A0E0G1L0, A0A0E0G437, A0A0E0GEX6, A0A0E0GI40, A0A0E0GSX6, A0A0E0H5G6, A0A0E0HGZ7, A0A0E0HUR8, A0A0E0HVA1, A0A0E0I8U0, A0A0E0IDR4, A0A0E0III9, A0A0E0IIM8, A0A0E0IKN0, A0A0E0IL52, A0A0E0J8M2
Mixed, incl. Copper chaperone SCO1/SenC, and Heme biosynthesis: A0A0E0FMJ6, A0A0E0G1L0, A0A0E0GI40, A0A0E0GSX6, A0A0E0HVA1, A0A0E0I8U0, A0A0E0IDR4, A0A0E0III9, A0A0E0IIM8, A0A0E0IKN0, A0A0E0J8M2
Mixed, incl. Copper chaperone activity, and Regulation of proton transport: A0A0E0FMJ6, A0A0E0GSX6, A0A0E0IDR4, A0A0E0III9, A0A0E0J8M2
Mitochondrial proton-transporting ATP synthase complex assembly, and Nucleic acid binding NABP: A0A0E0FZI5, A0A0E0G5G9, A0A0E0I0Z1, A0A0E0I4U3, A0A0E0JC66
Protein transport by the Tat complex, and Single-stranded DNA-binding protein: A0A0E0FLT7, A0A0E0FQ50, A0A0E0GQU4, A0A0E0GQU5, A0A0E0GZJ3, A0A0E0H4R9, A0A0E0HGS2, A0A0E0HJI8, A0A0E0HWT4, A0A0E0I7L9, A0A0E0I7M1, A0A0E0IJF8, A0A0E0J3M3
Single-stranded DNA-binding protein, and TatD related DNase: A0A0E0FQ50, A0A0E0GZJ3, A0A0E0HGS2, A0A0E0HWT4, A0A0E0IJF8
Protein transport by the Tat complex: A0A0E0FLT7, A0A0E0GQU5, A0A0E0H4R9, A0A0E0HJI8, A0A0E0J3M3
PRELI/MSF1 domain, and Cardiolipin metabolic process: A0A0E0FSW0, A0A0E0GC80, A0A0E0IIA6, A0A0E0ILH6, A0A0E0J303
Mixed, incl. Cytochrome b561/Cytochrome b reductase 1-like, and Leucine-rich repeats, typical (most populated) subfamily: A0A0E0GSW6, A0A0E0GSW7, A0A0E0GSZ3, A0A0E0GV36, A0A0E0GV42
Proton channel activity, and Inorganic pyrophosphatase: A0A0E0FLV9, A0A0E0FQL1, A0A0E0FRD2, A0A0E0FW55, A0A0E0FXC8, A0A0E0FZ81, A0A0E0FZL2, A0A0E0G138, A0A0E0GBV0, A0A0E0GCE8, A0A0E0GCV6, A0A0E0GFH2, A0A0E0GS53, A0A0E0GS54, A0A0E0H6X8, A0A0E0H8D6, A0A0E0HAR5, A0A0E0HC69, A0A0E0HIJ6, A0A0E0HK53, A0A0E0HU53, A0A0E0HVD3, A0A0E0I125, A0A0E0I3Y8, A0A0E0I9A6, A0A0E0IDE2, A0A0E0IHX1, A0A0E0IQI1, A0A0E0ISA7, A0A0E0IYR0, A0A0E0JAU1, A0A0E0JB15, atpB, atpE-2, atpA, atpF, atpH, atpI
Proton channel activity, and GBF-interacting protein 1, N-terminal: A0A0E0FLV9, A0A0E0FQL1, A0A0E0FRD2, A0A0E0FZ81, A0A0E0G138, A0A0E0GCV6, A0A0E0GS53, A0A0E0GS54, A0A0E0H8D6, A0A0E0HAR5, A0A0E0HIJ6, A0A0E0HK53, A0A0E0HU53, A0A0E0HVD3, A0A0E0I125, A0A0E0I3Y8, A0A0E0I9A6, A0A0E0IDE2, A0A0E0IQI1, A0A0E0ISA7, A0A0E0IYR0, A0A0E0JAU1, A0A0E0JB15, atpB, atpE-2, atpA, atpF, atpH, atpI
Proton channel activity, and GBF-interacting protein 1, N-terminal: A0A0E0FLV9, A0A0E0FQL1, A0A0E0FRD2, A0A0E0FZ81, A0A0E0G138, A0A0E0GCV6, A0A0E0GS53, A0A0E0GS54, A0A0E0HAR5, A0A0E0HIJ6, A0A0E0HU53, A0A0E0HVD3, A0A0E0I125, A0A0E0I9A6, A0A0E0IDE2, A0A0E0IQI1, A0A0E0ISA7, A0A0E0IYR0, atpB, atpE-2, atpA, atpF, atpH, atpI
Proton channel activity, and V-ATPase proteolipid subunit C, eukaryotic: A0A0E0FQL1, A0A0E0FRD2, A0A0E0FZ81, A0A0E0G138, A0A0E0GCV6, A0A0E0GS53, A0A0E0HU53, A0A0E0I125, A0A0E0I9A6, A0A0E0IDE2, A0A0E0IQI1, A0A0E0ISA7, A0A0E0IYR0, atpB, atpA, atpI
Mixed, incl. Proton motive force-driven mitochondrial ATP synthesis, and Proton-transporting ATP synthase, stator stalk: A0A0E0FRD2, A0A0E0HU53, A0A0E0I125, A0A0E0I9A6, A0A0E0IDE2, atpA, atpI
Leucine-rich repeat-containing N-terminal, plant-type: A0A0E0FIB5, A0A0E0FIP7, A0A0E0FSZ0, A0A0E0FUW6, A0A0E0FUZ6, A0A0E0FV32, A0A0E0FWI6, A0A0E0FXW9, A0A0E0FZ08, A0A0E0G015, A0A0E0G0U1, A0A0E0G1C7, A0A0E0G1D3, A0A0E0G1D6, A0A0E0G349, A0A0E0G3N3, A0A0E0G431, A0A0E0G9E5, A0A0E0GEJ8, A0A0E0GGP9, A0A0E0GK03, A0A0E0GLC4, A0A0E0GLY5, A0A0E0GNR3, A0A0E0GTZ4, A0A0E0GUE7, A0A0E0H1S6, A0A0E0H6P4, A0A0E0H9B6, A0A0E0H9N8, A0A0E0HBN2, A0A0E0HCA7, A0A0E0HG15, A0A0E0HIA8, A0A0E0HQ05, A0A0E0HQL4, A0A0E0HSY5, A0A0E0HSZ7, A0A0E0HX26, A0A0E0I415, A0A0E0I8A9, A0A0E0I8B1, A0A0E0IAK0, A0A0E0ICK8, A0A0E0ICM9, A0A0E0IVE9, A0A0E0IVU9, A0A0E0J073, A0A0E0J803, A0A0E0J9X2
Proton channel activity: A0A0E0G138, A0A0E0GCV6, A0A0E0GS53, A0A0E0IQI1, A0A0E0ISA7, atpB
Leucine-rich repeat-containing N-terminal, plant-type, and Malectin domain: A0A0E0FIB5, A0A0E0FIP7, A0A0E0FUW6, A0A0E0FUZ6, A0A0E0FV32, A0A0E0FWI6, A0A0E0FXW9, A0A0E0FZ08, A0A0E0G015, A0A0E0G1C7, A0A0E0G1D3, A0A0E0G349, A0A0E0G3N3, A0A0E0G431, A0A0E0G9E5, A0A0E0GEJ8, A0A0E0GGP9, A0A0E0GK03, A0A0E0GLC4, A0A0E0GLY5, A0A0E0GNR3, A0A0E0GTZ4, A0A0E0GUE7, A0A0E0H6P4, A0A0E0H9B6, A0A0E0H9N8, A0A0E0HBN2, A0A0E0HCA7, A0A0E0HG15, A0A0E0HIA8, A0A0E0HQ05, A0A0E0HQL4, A0A0E0HSY5, A0A0E0HSZ7, A0A0E0HX26, A0A0E0I415, A0A0E0I8A9, A0A0E0I8B1, A0A0E0IAK0, A0A0E0ICK8, A0A0E0ICM9, A0A0E0IVE9, A0A0E0J073, A0A0E0J9X2
